# D-Amino acid metabolism - Acuticoccus sp. I52.16.1
KEGG pathway acut00470
Organism: Acuticoccus sp. I52.16.1 (Prokaryotes > Bacteria > Alphaproteobacteria > Acuticoccus)
Genes are placed on KEGG's reference pathway by orthology. The organism may not use every step.
Class: Metabolism > Metabolism of other amino acids

Reactions
  1-Pyrroline-4-hydroxy-2-carboxylate => 2,5-Dioxopentanoate. 1-Pyrroline-4-hydroxy-2-carboxylate + H2O <=> 2,5-Dioxopentanoate + Ammonia (R02280, EC 3.5.4.22). Catalysed by 1-pyrroline-4-hydroxy-2-carboxylate deaminase: MRB58_03865.
  D-Ornithine <=> 5-Amino-2-oxopentanoic acid. D-Ornithine + 2-Oxo acid <=> 5-Amino-2-oxopentanoic acid + D-Amino acid (R02459, EC 2.6.1.21). Catalysed by D-alanine transaminase: MRB58_22680.
  D-Arginine <=> 5-Guanidino-2-oxopentanoate. D-Arginine + 2-Oxo acid <=> 5-Guanidino-2-oxopentanoate + D-Amino acid (R02924, EC 2.6.1.21). Catalysed by D-alanine transaminase: MRB58_22680.
  L-Arginine <=> D-Arginine (R00567, EC 5.1.1.10). Catalysed by amino-acid racemase: MRB58_04610, MRB58_22690.
  L-Alanine <=> D-Alanine (R00401, EC 5.1.1.1). Catalysed by alanine racemase: alr (MRB58_18840).
  D-Alanine <=> Pyruvate. D-Alanine + 2-Oxoglutarate <=> Pyruvate + D-Glutamate (R01148, EC 2.6.1.21). Catalysed by D-alanine transaminase: MRB58_22680.
  D-Alanine => D-Alanyl-D-alanine. ATP + 2 D-Alanine <=> ADP + Orthophosphate + D-Alanyl-D-alanine (R01150, EC 6.3.2.4). Catalysed by D-alanine-D-alanine ligase: MRB58_17455.
  D-Alanine <=> Pyruvate. D-Amino acid + Pyruvate <=> 2-Oxo acid + D-Alanine (R01344, EC 2.6.1.21). Catalysed by D-alanine transaminase: MRB58_22680.
  L-Aspartate <=> D-Aspartate (R00491, EC 5.1.1.13). Catalysed by aspartate racemase: MRB58_24550.
  L-Glutamine <=> D-Glutamine (R00579, EC 5.1.1.10). Catalysed by amino-acid racemase: MRB58_04610, MRB58_22690.
  D-Glutamine => D-Glutamate. D-Glutamine + H2O <=> D-Glutamate + Ammonia (R01579, EC 3.5.1.2). Catalysed by phosphoribosylformylglycinamidine synthase subunit PurQ / glutaminase: purQ (MRB58_22540).
  D-Glutamate => UDP-N-acetylmuramoyl-L-alanyl-D-glutamate. ATP + UDP-N-acetylmuramoyl-L-alanine + D-Glutamate <=> ADP + Orthophosphate + UDP-N-acetylmuramoyl-L-alanyl-D-glutamate (R02783, EC 6.3.2.9). Catalysed by UDP-N-acetylmuramoylalanine--D-glutamate ligase: murD (MRB58_17430).
  D-Glutamate => N-Acetyl-D-glutamate. D-Glutamate + Acetyl-CoA <=> N-Acetyl-D-glutamate + CoA (R13096, EC 2.3.1.-). Catalysed by D-glutamate N-acetyltransferase: MRB58_00465.
  N-Acetyl-D-glutamate <=> N-Acetyl-L-glutamate (R13097, EC 5.1.1.25). Catalysed by L-Ala-D/L-Glu epimerase / N-acetyl-D-glutamate racemase: MRB58_00470.
  L-Serine <=> D-Serine (R00589, EC 5.1.1.10). Catalysed by amino-acid racemase: MRB58_04610, MRB58_22690.
  L-Ornithine <=> D-Ornithine (R00672, EC 5.1.1.10). Catalysed by amino-acid racemase: MRB58_04610, MRB58_22690.
  D-Phenylalanine => Phenylpyruvate. D-Phenylalanine + H2O + Quinone <=> Phenylpyruvate + Ammonia + Hydroquinone (R01374, EC 1.4.5.1). Catalysed by D-amino-acid dehydrogenase: MRB58_09790, MRB58_14615.
  D-Phenylalanine <=> Phenylpyruvate. D-Phenylalanine + 2-Oxoglutarate <=> Phenylpyruvate + D-Glutamate (R01582, EC 2.6.1.21). Catalysed by D-alanine transaminase: MRB58_22680.
  L-Cysteine <=> D-Cysteine (R00903, EC 5.1.1.10). Catalysed by amino-acid racemase: MRB58_04610, MRB58_22690.
  LL-2,6-Diaminoheptanedioate <=> meso-2,6-Diaminoheptanedioate (R02735, EC 5.1.1.7). Catalysed by diaminopimelate epimerase: dapF (MRB58_09440).
  meso-2,6-Diaminoheptanedioate => L-Lysine. meso-2,6-Diaminoheptanedioate <=> L-Lysine + CO2 (R00451, EC 4.1.1.20). Catalysed by diaminopimelate decarboxylase: lysA (MRB58_07760).
  L-Lysine <=> D-Lysine (R00460, EC 5.1.1.10). Catalysed by amino-acid racemase: MRB58_04610, MRB58_22690.
  D-Lysine => 6-Amino-2-oxohexanoate. D-Lysine + 2-Oxo acid <=> 6-Amino-2-oxohexanoate + D-Amino acid (R02851, EC 2.6.1.21). Catalysed by D-alanine transaminase: MRB58_22680.
